Ribosome 50S subunit in Nostoc punctiforme PCC 73102 ATCC 29133

Genome GCF_000020025.1 (Cyanobacteriota); 31 of 33 orthologous groups present.

- RplA, Ribosomal protein L1 (COG0081): NPUN_RS29635 (WP_012412093.1, 237 aa)
- RplB, Ribosomal protein L2 (COG0090): NPUN_RS22145 (WP_012410722.1, 287 aa)
- RplC, Ribosomal protein L3 (COG0087): NPUN_RS22160 (WP_012410725.1, 210 aa)
- RplD, Ribosomal protein L4 (COG0088): NPUN_RS22155 (WP_012410724.1, 212 aa)
- RplE, Ribosomal protein L5 (COG0094): NPUN_RS22100 (WP_012410713.1, 182 aa)
- RplF, Ribosomal protein L6P/L9E (COG0097): NPUN_RS22090 (WP_012410711.1, 182 aa)
- RplI, Ribosomal protein L9 (COG0359): NPUN_RS14400 (WP_012409356.1, 152 aa)
- RplJ, Ribosomal protein L10 (COG0244): NPUN_RS29640 (WP_012412094.1, 204 aa)
- RplK, Ribosomal protein L11 (COG0080): NPUN_RS29630 (WP_012412092.1, 141 aa)
- RplL, Ribosomal protein L7/L12 (COG0222): NPUN_RS29645 (WP_012412095.1, 130 aa)
- RplM, Ribosomal protein L13 (COG0102): NPUN_RS22030 (WP_012410699.1, 153 aa)
- RplN, Ribosomal protein L14 (COG0093): NPUN_RS22110 (WP_012410715.1, 122 aa)
- RplO, Ribosomal protein L15 (COG0200): NPUN_RS22075 (WP_012410708.1, 147 aa)
- RplP, Ribosomal protein L16/L10AE (COG0197): NPUN_RS22125 (WP_012410718.1, 141 aa)
- RplQ, Ribosomal protein L17 (COG0203): NPUN_RS22040 (WP_012410701.1, 116 aa)
- RplR, Ribosomal protein L18 (COG0256): NPUN_RS22085 (WP_012410710.1, 120 aa)
- RplS, Ribosomal protein L19 (COG0335): NPUN_RS29610 (WP_012412089.1, 120 aa)
- RplT, Ribosomal protein L20 (COG0292): NPUN_RS24960 (WP_010997578.1, 118 aa)
- RplU, Ribosomal protein L21 (COG0261): NPUN_RS30995 (WP_012412344.1, 135 aa)
- RplV, Ribosomal protein L22 (COG0091): NPUN_RS22135 (WP_012410720.1, 118 aa)
- RplW, Ribosomal protein L23 (COG0089): NPUN_RS22150 (WP_012410723.1, 104 aa)
- RplX, Ribosomal protein L24 (COG0198): NPUN_RS22105 (WP_012410714.1, 117 aa)
- RplY, Ribosomal protein L25 (general stress protein Ctc) (COG1825): NPUN_RS03105 (WP_012407392.1, 199 aa)
- RpmA, Ribosomal protein L27 (COG0211): NPUN_RS30990 (WP_012412343.1, 98 aa)
- RpmC, Ribosomal protein L29 (COG0255): NPUN_RS22120 (WP_012410717.1, 75 aa)
- RpmE, Ribosomal protein L31 (COG0254): NPUN_RS22020 (WP_012410697.1, 80 aa)
- RpmF, Ribosomal protein L32 (COG0333): NPUN_RS04275 (WP_012407602.1, 57 aa)
- RpmG, Ribosomal protein L33 (COG0267): NPUN_RS39420 (WP_012411241.1, 64 aa)
- RpmH, Ribosomal protein L34 (COG0230): NPUN_RS38655 (WP_012408291.1, 44 aa)
- RpmI, Ribosomal protein L35 (COG0291): NPUN_RS24965 (WP_012411238.1, 65 aa)
- RpmJ, Ribosomal protein L36 (COG0257): NPUN_RS39340 (WP_012410705.1, 37 aa)
Not found in this genome: RpmB (COG0227), RpmD (COG1841)
